Organism: Mus musculus (translated from human by orthology)
Modification: phosphorylation
Evidence: text mining, prediction, high-throughput screens or automatic expansion of pathway diagrams; not curated as such by hand; the effect may be indirect

Proteins and sites reported downstream:
Ncoa2: Ser487 [Sparser; PMID 33593309]

Upstream protein: Pfkfb4
Protein name: 6-phosphofructo-2-kinase/fructose-2,6-bisphosphatase 4